# Cell cycle organisation > mitosis and meiosis > chromosome segregation

Organism: Carica papaya
Source: MapMan bin assignment (PLAZA 5.0)

Cell cycle organisation > mitosis and meiosis > chromosome segregation > prospindle assembly factor (TPX2) (1):
- Cpa.g.sc83.73

Cell cycle organisation > mitosis and meiosis > chromosome segregation > centromere assembly and maintenance (5):
- Cpa.g.c38368
- Cpa.g.sc116.84
- Cpa.g.sc12.114
- Cpa.g.sc18.142
- Cpa.g.sc883.1

Cell cycle organisation > mitosis and meiosis > chromosome segregation > kinetochore proteins (9):
- Cpa.g.sc10.161
- Cpa.g.sc120.22
- Cpa.g.sc153.19
- Cpa.g.sc153.20
- Cpa.g.sc2.28
- Cpa.g.sc53.22
- Cpa.g.sc53.23
- Cpa.g.sc8.264
- Cpa.g.sc82.40

Cell cycle organisation > mitosis and meiosis > chromosome segregation > microtubule destabilizing motor protein (Kinesin-13) (2):
- Cpa.g.sc16.179
- Cpa.g.sc23.109

Identifier: 13.3.2
Parent bin: Cell cycle organisation > mitosis and meiosis
Child terms with annotated genes: Cell cycle organisation > mitosis and meiosis > chromosome segregation > prospindle assembly factor (TPX2) (1); Cell cycle organisation > mitosis and meiosis > chromosome segregation > centromere assembly and maintenance (5); Cell cycle organisation > mitosis and meiosis > chromosome segregation > kinetochore proteins (9); Cell cycle organisation > mitosis and meiosis > chromosome segregation > microtubule destabilizing motor protein (Kinesin-13) (2)
